A KEGG organism pathway
Organism: Cucumis melo (muskmelon) (Eukaryotes > Plants > Eudicots > Cucumber family)
Derived from the reference map by orthology, which does not show that the pathway is active here.

Reaction sequence 1
1. Nitrate => Nitrite. Nitrite + NAD+ + H2O <=> Nitrate + NADH + H+ (R00794, EC 1.7.1.1, 1.7.1.2). Catalysed by nitrate reductase (NAD(P)H): 103487560, 103499266. Alternatively: Nitrite + NADP+ + H2O <=> Nitrate + NADPH + H+ (R00796, EC 1.7.1.2, 1.7.1.3). Catalysed by nitrate reductase (NAD(P)H): 103487560, 103499266.
2. Nitrite => Ammonia. Ammonia + 2 H2O + 6 Oxidized ferredoxin <=> Nitrite + 6 Reduced ferredoxin + 6 H+ (R00790, EC 1.7.7.1). Catalysed by ferredoxin-nitrite reductase: 103496153.

Further reactions
* Ammonia => L-Glutamine. ATP + L-Glutamate + Ammonia <=> ADP + Orthophosphate + L-Glutamine (R00253, EC 6.3.1.2). Catalysed by glutamine synthetase: 103499973, 103499306, 103500842, GS1 (103496807), 103483759.
* L-Glutamine => L-Glutamate. 2 L-Glutamate + 2 Oxidized ferredoxin <=> L-Glutamine + 2-Oxoglutarate + 2 Reduced ferredoxin + 2 H+ (R00021, EC 1.4.7.1). Catalysed by glutamate synthase (ferredoxin): 103486888.
* L-Glutamate <=> Ammonia. L-Glutamate + NAD+ + H2O <=> 2-Oxoglutarate + Ammonia + NADH + H+ (R00243, EC 1.4.1.3). Catalysed by glutamate dehydrogenase (NAD(P)+): 103504697, 103494446, 103485981.
* L-Glutamate <=> Ammonia. L-Glutamate + NADP+ + H2O <=> 2-Oxoglutarate + Ammonia + NADPH + H+ (R00248, EC 1.4.1.3, 1.4.1.4). Catalysed by glutamate dehydrogenase (NAD(P)+): 103504697, 103494446, 103485981; glutamate dehydrogenase (NADP+): 103490003.
* L-Glutamine => L-Glutamate. 2 L-Glutamate + NAD+ <=> L-Glutamine + 2-Oxoglutarate + NADH + H+ (R00093, EC 1.4.1.14). Catalysed by glutamate synthase (NADH): 103485701.
* CO2 => HCO3-. HCO3- + H+ <=> CO2 + H2O (R10092, EC 4.2.1.1). Catalysed by carbonic anhydrase: 103494863, 103487089, 103488130, 103489011; carbonic anhydrase: 103500831, 103502435, 103501096, 103501109, 103486518, 103486616, 103487135, 103486515, 103486516.
* HCO3- + Cyanate => Carbamate. Cyanate + H+ + HCO3- <=> CO2 + Carbamate (R03546, EC 4.2.1.104). Catalysed by cyanate lyase: 103483565.
* Formamide => Ammonia + Formate. Formamide + H2O <=> Formate + Ammonia (R00524, EC 3.5.1.49). Catalysed by formamidase: 103484841.

Other genes on the map
* 103504472: high affinity nitrate transporter 2.4-like [K02575]
* 103488988: high affinity nitrate transporter 2.5 [K02575]
* 127144238: high affinity nitrate transporter 2.4-like [K02575]

Compounds on the reference map, across all species
Oxygen; CO2; Ammonia; L-Glutamate; Formate; L-Glutamine; Nitrite; Carbamoyl phosphate; Hydroxylamine; Nitrate; HCO3-; Formamide; Nitric oxide; Nitrogen; Nitrile; Nitrous oxide; Cyanate; Carbamate; Hydrazine; Nitroalkane

The pathway described above: Nitrogen metabolism - Cucumis melo (muskmelon)
KEGG pathway cmo00910
Class: Metabolism > Energy metabolism

The biological process of the nitrogen cycle is a complex interplay among many microorganisms catalyzing different reactions, where nitrogen is found in various oxidation states ranging from +5 in nitrate to -3 in ammonia. The core nitrogen cycle involves four reduction pathways and two oxidation pathways. Nitrogen fixation is the process of reducing atmospheric molecular nitrogen to ammonia, a biologically useful reduced form incorporated into amino acids and other vital compounds. The ability of fixing atmospheric nitrogen by the nitrogenase enzyme complex is present in restricted prokaryotes (diazotrophs). The other reduction pathways are assimilatory nitrate reduction and dissimilatory nitrate reduction both for conversion to ammonia, and denitrification. Denitrification is a respiration in which nitrate or nitrite is reduced as a terminal electron acceptor under low oxygen or anoxic conditions, producing gaseous nitrogen compounds (N2, NO and N2O) to the atmosphere. The two oxidation pathways are nitrification and anaerobic ammonium oxidation (anammox). Nitrification is the oxidation of ammonia (NH3) with oxygen into nitrite followed by the oxidation of nitrite into nitrate. The first step is performed by ammonia-oxidizing microorganisms (e.g., Nitrosomonas and Nitrosococcus) and the second step by nitrite-oxidizing microorganisms (e.g., Nitrobacter). Anammox is a biochemical process of oxidizing ammonium (NH4+) into dinitrogen gas (N2) using nitrite as an electron acceptor. It occurs in the anammoxosome, a membrane bound compartment inside the cytoplasm, of anammox bacteria (e.g., Planctomycetes).

Modules complete in this genome
* Assimilatory nitrate reduction, nitrate => ammonia (M00531)

Related pathways
* Arginine biosynthesis; Alanine, aspartate and glutamate metabolism; Cyanoamino acid metabolism; Glyoxylate and dicarboxylate metabolism
